Pinene, camphor and geraniol degradation - Flavisolibacter tropicus
KEGG pathway fla00907
Organism: Flavisolibacter tropicus (Prokaryotes > Bacteria > Bacteroidota > Flavisolibacter)
Projected from a reference pathway through KEGG orthologs, so not all of it need apply to this organism.
Class: Metabolism > Metabolism of terpenoids and polyketides

Reactions
- 3-Hydroxy-3-(4-methylpent-3-en-1-yl)glutaryl-CoA => 7-Methyl-3-oxo-6-octenoyl-CoA. 3-Hydroxy-3-(4-methylpent-3-en-1-yl)glutaryl-CoA <=> 7-Methyl-3-oxo-6-octenoyl-CoA + Acetate (R08090, EC 4.1.3.4). Catalysed by hydroxymethylglutaryl-CoA lyase: SY85_01820.
- 7-Methyl-3-oxo-6-octenoyl-CoA => 5-Methylhex-4-enoyl-CoA. 7-Methyl-3-oxo-6-octenoyl-CoA + CoA <=> 5-Methylhex-4-enoyl-CoA + Acetyl-CoA (R08091, EC 2.3.1.16). Catalysed by acetyl-CoA acyltransferase: SY85_21160.
- 5-Methyl-3-oxo-4-hexenoyl-CoA => 3-Methylcrotonyl-CoA. 5-Methyl-3-oxo-4-hexenoyl-CoA + CoA <=> 3-Methylcrotonyl-CoA + Acetyl-CoA (R08095, EC 2.3.1.16). Catalysed by acetyl-CoA acyltransferase: SY85_21160.
- Links (R)-(+)-Citronellal and Citronellate. (R)-(+)-Citronellal + NAD+ + H2O <=> Citronellate + NADH + H+ (R08087, EC 1.2.1.-). Catalysed by citronellol/citronellal dehydrogenase: SY85_16965.
- Links (S)-(-)-Citronellal and Citronellate. (S)-(-)-Citronellal + NAD+ + H2O <=> Citronellate + NADH + H+ (R08096, EC 1.2.1.-). Catalysed by citronellol/citronellal dehydrogenase: SY85_16965.
- Links beta-Citronellol and (R)-(+)-Citronellal. beta-Citronellol + NAD+ <=> (R)-(+)-Citronellal + NADH + H+ (R10125, EC 1.1.1.-). Catalysed by citronellol/citronellal dehydrogenase: SY85_16965.
- Links (-)-Citronellol and (S)-(-)-Citronellal. (-)-Citronellol + NAD+ <=> (S)-(-)-Citronellal + NADH + H+ (R10126, EC 1.1.1.-). Catalysed by citronellol/citronellal dehydrogenase: SY85_16965.
